Hif1a
Organism: Mus musculus (translated from human by orthology)
Modification: phosphorylation
Evidence: text mining, prediction, high-throughput screens or automatic expansion of pathway diagrams; not curated as such by hand; the effect may be indirect
Protein name: Hypoxia-inducible factor 1-alpha

Proteins and sites reported downstream:
1. Ctnnb1: Tyr333 [REACH; PMID 23178880]
2. Dnm1l: Ser616 [REACH; PMID 22628570, 29520173]; Ser622 [REACH; PMID 22628570, 29520173]
3. Pparg: Ser82 [Sparser; PMID 33798417]; Ser112 [Sparser; PMID 33798417]
4. Ptk6: Tyr351 [REACH; PMID 26751287]